Organism: Nocardia flavorosea. Proteins placed by automatic annotation (unreviewed entries).

Sub-pathway: dUMP from dCTP
Step 1 of 1: dCTP deaminase (dUMP-forming) (EC 3.5.4.30). Genes: dcd (HGA15_09310, A0A846YGT9)
  dCTP + 2 H2O = dUMP + NH4(+) + diphosphate [RHEA:19205]

Sub-pathway: dUMP from dCTP (dUTP route)
Step 2 of 2: dUTP diphosphatase (EC 3.6.1.23). Genes: dut (HGA15_27120, A0A846YKV0)
  dUTP + H2O = dUMP + diphosphate + H(+) [RHEA:10248]

Pathway: dUMP biosynthesis (pyrimidine metabolism) in Nocardia flavorosea.
